Organism: Saonia flava. Proteins placed by automatic annotation (unreviewed entries).

Sub-pathway: pyridoxal 5'-phosphate from pyridoxine 5'-phosphate
Step 1 of 1: pyridoxal 5'-phosphate synthase (EC 1.4.3.5). Genes: pdxH (GGR42_000911, A0A846R0Q4)
  pyridoxine 5'-phosphate + O2 = pyridoxal 5'-phosphate + H2O2 [RHEA:15149]
  pyridoxamine 5'-phosphate + O2 + H2O = pyridoxal 5'-phosphate + H2O2 + NH4(+) [RHEA:15817]

Pathway: pyridoxal 5'-phosphate salvage (cofactor metabolism) in Saonia flava.
